1-deoxy-D-xylulose 5-phosphate biosynthesis in Pseudochrobactrum saccharolyticum

Class: Metabolic intermediate biosynthesis. Proteins placed by automatic annotation (unreviewed entries).

Sub-pathway: 1-deoxy-D-xylulose 5-phosphate from D-glyceraldehyde 3-phosphate and pyruvate
Step 1 of 1: 1-deoxy-D-xylulose-5-phosphate synthase (EC 2.2.1.7). Genes: dxs (HNQ68_000145, A0A7W8AIH1)
  D-glyceraldehyde 3-phosphate + pyruvate + H(+) = 1-deoxy-D-xylulose 5-phosphate + CO2 [RHEA:12605]
